Peptidoglycan recycling in Bradyrhizobium frederickii

Class: Cell wall biogenesis. Proteins placed by automatic annotation (unreviewed entries).

Member: anhydro-N-acetylmuramic acid kinase (EC 2.7.1.170). Genes: anmK (E4K66_16240, A0A4Y9LAY0)
  1,6-anhydro-N-acetyl-beta-muramate + ATP + H2O = N-acetyl-D-muramate 6-phosphate + ADP + H(+) [RHEA:24952]
